Organism: Pseudomonas wadenswilerensis. Proteins placed by automatic annotation (unreviewed entries).

Sub-pathway: pyridoxine 5'-phosphate from D-erythrose 4-phosphate
Step 2 of 5: 4-phosphoerythronate dehydrogenase (EC 1.1.1.290). Genes: pdxB (CCOS864_01858, A0A380SXD6)
  4-phospho-D-erythronate + NAD(+) = (R)-3-hydroxy-2-oxo-4-phosphooxybutanoate + NADH + H(+) [RHEA:18829]
Step 3 of 5: phosphoserine transaminase (EC 2.6.1.52). Genes: serC (CCOS864_01570, A0A380SVV7)
  4-(phosphooxy)-L-threonine + 2-oxoglutarate = (R)-3-hydroxy-2-oxo-4-phosphooxybutanoate + L-glutamate [RHEA:16573]
  O-phospho-L-serine + 2-oxoglutarate = 3-phosphooxypyruvate + L-glutamate [RHEA:14329]
Step 4 of 5: 4-hydroxythreonine-4-phosphate dehydrogenase (EC 1.1.1.262). Genes: pdxA (CCOS864_00608, A0A380SV51)
  4-(phosphooxy)-L-threonine + NAD(+) = 3-amino-2-oxopropyl phosphate + CO2 + NADH [RHEA:32275]
Step 5 of 5: pyridoxine 5'-phosphate synthase (EC 2.6.99.2). Genes: pdxJ (CCOS864_01289, A0A380SWA4)
  3-amino-2-oxopropyl phosphate + 1-deoxy-D-xylulose 5-phosphate = pyridoxine 5'-phosphate + phosphate + 2 H2O + H(+) [RHEA:15265]

Pathway: pyridoxine 5'-phosphate biosynthesis (cofactor biosynthesis) in Pseudomonas wadenswilerensis.
